# Nitrogen metabolism - Rickettsia africae
KEGG pathway raf00910
Organism: Rickettsia africae (Prokaryotes > Bacteria > Alphaproteobacteria > Rickettsia)
The steps and any description are KEGG's general ones. This genome's genes are matched to them by orthology.
Class: Metabolism > Energy metabolism

[Reactions]
- Ammonia => L-Glutamine. ATP + L-Glutamate + Ammonia <=> ADP + Orthophosphate + L-Glutamine (R00253, EC 6.3.1.2). Catalysed by glutamine synthetase: glnA (RAF_ORF0615).
- L-Glutamate <=> Ammonia. L-Glutamate + NAD+ + H2O <=> 2-Oxoglutarate + Ammonia + NADH + H+ (R00243, EC 1.4.1.2). Catalysed by glutamate dehydrogenase: RAF_ORF1070.
